Organism: Tripterygium wilfordii
Source: MapMan bin assignment (PLAZA 5.0)

Genes assigned to this bin (2):
- TWI53G1562
- TWI77G0857

MapMan bin: Cell cycle organisation > organelle division > mitochondrion and peroxisome division > DRP3-recruiting factor (FIS1)
Identifier: 13.6.2.2
Parent bin: Cell cycle organisation > organelle division > mitochondrion and peroxisome division
